DTDP-L-rhamnose biosynthesis in Streptomyces himalayensis subsp. aureolus

Class: Carbohydrate biosynthesis. Proteins placed by automatic annotation (unreviewed entries).

Member: dTDP-4-dehydrorhamnose 3,5-epimerase (EC 5.1.3.13). Genes: rfbC (H1V43_02640, A0A7W2HDY7)
  dTDP-4-dehydro-6-deoxy-alpha-D-glucose = dTDP-4-dehydro-beta-L-rhamnose [RHEA:16969]
Other members. Genes: rfbD (H1V43_02655, A0A7W2CWB7)
